A KEGG organism pathway
Organism: Streptomyces coralus (Prokaryotes > Bacteria > Actinomycetota > Streptomyces)
Genes are placed on KEGG's reference pathway by orthology. The organism may not use every step.

Genes
* QU709_32595: anthranilate synthase component I [K01657; EC 4.1.3.27]
* QU709_14225: 3-deoxy-7-phosphoheptulonate synthase [K01626; EC 2.5.1.54]
* QU709_32195: 3-deoxy-7-phosphoheptulonate synthase class II [K01626; EC 2.5.1.54]
* QU709_42090: 3-deoxy-7-phosphoheptulonate synthase [K01626; EC 2.5.1.54]
* QU709_14165: isochorismatase family protein [K20261; EC 3.3.2.15]
* QU709_14205: anthranilate synthase family protein [K13063; EC 2.6.1.86]
* QU709_32190: anthranilate synthase family protein [K13063; EC 2.6.1.86]
* QU709_02450: response regulator transcription factor [K07667]
* QU709_10020: response regulator [K07667]
* QU709_18240: glutamate decarboxylase [K01580; EC 4.1.1.15]
* QU709_37250: extracellular solute-binding protein [K02055]
* QU709_45375: polyamine ABC transporter substrate-binding protein [K02055]
* QU709_37260: ABC transporter permease subunit [K02053]
* QU709_45390: ABC transporter permease [K02053]
* QU709_37255: ABC transporter permease subunit [K02054]
* QU709_45385: ABC transporter permease [K02054]
* QU709_37265: ABC transporter ATP-binding protein [K02052]
* QU709_45380: ABC transporter ATP-binding protein [K02052]
* QU709_23880: ABC transporter substrate-binding protein [K01999]
* QU709_32845: branched-chain amino acid ABC transporter substrate-binding protein [K01999]
* QU709_07195: branched-chain amino acid ABC transporter permease [K01997]
* QU709_32840: branched-chain amino acid ABC transporter permease [K01997]
* QU709_07190: branched-chain amino acid ABC transporter permease [K01998]
* QU709_32835: branched-chain amino acid ABC transporter permease [K01998]
* QU709_07200: ABC transporter ATP-binding protein [K01995]
* QU709_32830: ABC transporter ATP-binding protein [K01995]
* QU709_44710: ABC transporter ATP-binding protein [K01995]
* QU709_07205: ABC transporter ATP-binding protein [K01996]
* QU709_32825: ABC transporter ATP-binding protein [K01996]
* QU709_34525: ATP-binding cassette domain-containing protein [K01996]
* QU709_44715: ABC transporter ATP-binding protein [K01996]
* QU709_20555: pectate lyase [K01728; EC 4.2.2.2]
* QU709_22740: pectinesterase family protein [K01051; EC 3.1.1.11]
* QU709_33690: pectate lyase [K01728; EC 4.2.2.2]
* QU709_33710: pectinesterase family protein [K01051; EC 3.1.1.11]
* QU709_33725: pectate lyase [K01728; EC 4.2.2.2]
* QU709_33740: pectate lyase [K01728; EC 4.2.2.2]
* QU709_29165: M4 family metallopeptidase [K20273]
* QU709_06395: AMP-dependent synthetase/ligase [K01897; EC 6.2.1.3]
* QU709_09670: long-chain fatty acid--CoA ligase [K01897; EC 6.2.1.3]
* QU709_17255: AMP-dependent synthetase/ligase [K01897; EC 6.2.1.3]
* QU709_17260: AMP-binding protein [K01897; EC 6.2.1.3]
* QU709_27595: AMP-binding protein [K01897; EC 6.2.1.3]
* QU709_28615: AMP-dependent synthetase/ligase [K01897; EC 6.2.1.3]
* QU709_32125: AMP-dependent synthetase/ligase [K01897; EC 6.2.1.3]
* QU709_34970: AMP-binding protein [K01897; EC 6.2.1.3]
* QU709_42545: AMP-binding protein [K01897; EC 6.2.1.3]
* QU709_42750: acyl-CoA synthetase [K01897; EC 6.2.1.3]
* QU709_43520: AMP-dependent synthetase/ligase [K01897; EC 6.2.1.3]
* QU709_18680: Crp/Fnr family transcriptional regulator [K10914]
* QU709_26045: Crp/Fnr family transcriptional regulator [K10914]
* QU709_39455: cellulase family glycosylhydrolase [K01218; EC 3.2.1.78]
* ribA (QU709_05985): GTP cyclohydrolase II [K01497; EC 3.5.4.25]
* ribA (QU709_22295): GTP cyclohydrolase II [K01497; EC 3.5.4.25]
* QU709_14020: ABC transporter substrate-binding protein [K15580]
* QU709_14015: ABC transporter permease [K15581]
* QU709_14010: ABC transporter permease [K15582]
* QU709_14005: ABC transporter ATP-binding protein [K15583]
* QU709_14000: dipeptide ABC transporter ATP-binding protein [K10823]
* QU709_44330: ABC transporter ATP-binding protein [K10823]
* QU709_00035: ABC transporter substrate-binding protein [K02035]
* QU709_01445: ABC transporter substrate-binding protein [K02035]
* QU709_05560: ABC transporter substrate-binding protein [K02035]
* QU709_06040: ABC transporter substrate-binding protein [K02035]
* QU709_08800: peptide ABC transporter substrate-binding protein [K02035]
* QU709_08980: ABC transporter substrate-binding protein [K02035]
* QU709_11765: ABC transporter substrate-binding protein [K02035]
* QU709_11995: ABC transporter substrate-binding protein [K02035]
* QU709_13710: ABC transporter substrate-binding protein [K02035]
* QU709_13970: ABC transporter substrate-binding protein [K02035]
* QU709_14035: ABC transporter family substrate-binding protein [K02035]
* QU709_15590: ABC transporter substrate-binding protein [K02035]
* QU709_27560: ABC transporter substrate-binding protein [K02035]
* QU709_35290: ABC transporter substrate-binding protein [K02035]
* QU709_35295: ABC transporter substrate-binding protein [K02035]
* QU709_37080: ABC transporter substrate-binding protein [K02035]
* QU709_39930: ABC transporter substrate-binding protein [K02035]
* QU709_40835: ABC transporter substrate-binding protein [K02035]
* QU709_42695: ABC transporter substrate-binding protein [K02035]
* QU709_44755: ABC transporter substrate-binding protein [K02035]
* QU709_44855: ABC transporter substrate-binding protein [K02035]
* QU709_00030: ABC transporter permease [K02033]
* QU709_01440: ABC transporter permease [K02033]
* QU709_05555: ABC transporter permease [K02033]
* QU709_06035: ABC transporter permease subunit [K02033]
* QU709_08805: ABC transporter permease [K02033]
* QU709_08975: ABC transporter permease [K02033]
* QU709_11770: ABC transporter permease subunit [K02033]
* QU709_11990: ABC transporter permease [K02033]
* QU709_13700: ABC transporter permease [K02033]
* QU709_13975: ABC transporter permease [K02033]
* QU709_27565: ABC transporter permease [K02033]
* QU709_28890: ABC transporter permease [K02033]
* QU709_39935: ABC transporter permease [K02033]
* QU709_40825: ABC transporter permease [K02033]
* QU709_42690: ABC transporter permease subunit [K02033]
* QU709_44760: ABC transporter permease [K02033]
* QU709_44850: ABC transporter permease [K02033]
* QU709_01435: ABC transporter permease [K02034]
* QU709_05550: dipeptide/oligopeptide/nickel ABC transporter permease/ATP-binding protein [K02031]
* QU709_08970: ABC transporter permease subunit [K02034]
* QU709_12000: ABC transporter permease [K02034]
* QU709_13705: ABC transporter permease [K02034]
* QU709_13980: ABC transporter permease [K02034]
* QU709_27570: ABC transporter permease [K02034]
* QU709_28885: dipeptide/oligopeptide/nickel ABC transporter permease/ATP-binding protein [K02031]
* QU709_39925: ABC transporter permease [K02034]
* QU709_40830: ABC transporter permease [K02034]
* QU709_44765: dipeptide/oligopeptide/nickel ABC transporter permease/ATP-binding protein [K02031]
* QU709_00025: ATP-binding cassette domain-containing protein [K02031]
* QU709_01430: ABC transporter ATP-binding protein [K02031]
* QU709_08815: ABC transporter ATP-binding protein [K02031]
* QU709_08965: ATP-binding cassette domain-containing protein [K02031]
* QU709_11775: ABC transporter ATP-binding protein [K02031]
* QU709_11985: ABC transporter ATP-binding protein [K02031]
* QU709_13985: ABC transporter ATP-binding protein [K02031]
* QU709_27575: ABC transporter ATP-binding protein [K02031]
* QU709_39940: ABC transporter ATP-binding protein [K02031]
* QU709_40820: ABC transporter ATP-binding protein [K02031]
* QU709_01425: ATP-binding cassette domain-containing protein [K02032]
* QU709_11980: dipeptide ABC transporter ATP-binding protein [K02032]
* QU709_28880: ABC transporter ATP-binding protein [K02032]
* QU709_39945: dipeptide ABC transporter ATP-binding protein [K02032]
* QU709_40815: ATP-binding cassette domain-containing protein [K02032]
* QU709_44840: ATP-binding cassette domain-containing protein [K02032]
* yidC (QU709_21035): membrane protein insertase YidC [K03217]
* QU709_26750: YidC/Oxa1 family membrane protein insertase [K03217]
* QU709_08715: S8 family serine peptidase [K14645; EC 3.4.21.-]
* secE (QU709_16695): preprotein translocase subunit SecE [K03073]
* secG (QU709_33315): preprotein translocase subunit SecG [K03075]
* secY (QU709_16455): preprotein translocase subunit SecY [K03076]
* yajC (QU709_36135): preprotein translocase subunit YajC [K03210]
* secA (QU709_25995): preprotein translocase subunit SecA [K03070; EC 7.4.2.8]
* ftsY (QU709_11350): signal recognition particle-docking protein FtsY [K03110]
* ffh (QU709_11320): signal recognition particle protein [K03106; EC 3.6.5.4]
* QU709_05090: phospholipase C, phosphocholine-specific [K01114; EC 3.1.4.3]
* QU709_28895: ABC transporter substrate-binding protein

This pathway is Quorum sensing - Streptomyces coralus.
KEGG pathway scoa02024
Class: Cellular Processes > Cellular community - prokaryotes

Quorum sensing (QS) is a regulatory system that allows bacteria to share information about cell density and adjust gene expression accordingly. All QS bacteria produce and release chemical signal molecules called autoinducers (AIs) that increase in concentration as a function of cell density. The most commonly studied AIs belong to one of the following three categories: acylated homoserine lactones, also referred to as AI-1, used by Gram-negative bacteria; peptide signals, used by Gram-positive bacteria; and AI-2, used by both Gram-negative and Gram-positive bacteria. QS can be divided into at least 4 steps: production of AIs by the bacterial cell; release of AIs, either actively or passively, into the surrounding environment; recognition of AIs by specific receptors; and leading to changes in gene regulation once they exceed a threshold concentration. The processes controlled by QS include virulence, competence, conjugation, antibiotic production, motility, sporulation, and biofilm formation.
